Malonyl-CoA biosynthesis in Fusarium austroafricanum

Class: Lipid metabolism. Proteins placed by automatic annotation (unreviewed entries).

Sub-pathway: malonyl-CoA from acetyl-CoA
Step 1 of 1: biotin carboxylase (EC 6.3.4.14); acetyl-CoA carboxylase (EC 6.4.1.2). Genes: F53441_12648 (A0A8H4NN95)
  N(6)-biotinyl-L-lysyl-[protein] + hydrogencarbonate + ATP = N(6)-carboxybiotinyl-L-lysyl-[protein] + ADP + phosphate + H(+) [RHEA:13501]
  hydrogencarbonate + acetyl-CoA + ATP = malonyl-CoA + ADP + phosphate + H(+) [RHEA:11308]
